L-alanine degradation via dehydrogenase pathway in Geobacillus thermopakistaniensis

Class: Amino-acid degradation. Proteins placed by automatic annotation (unreviewed entries).

Sub-pathway: NH(3) and pyruvate from L-alanine
Step 1 of 1: alanine dehydrogenase (EC 1.4.1.1). Genes: T260_07435 (A0A7U9P6P0), T260_00675 (A0A7U9P7M2)
  L-alanine + NAD(+) + H2O = pyruvate + NH4(+) + NADH + H(+) [RHEA:18405]
